One subsystem of Gut microbiome atlas model msp_1994, a genome-scale metabolic model of unclassified Prevotella (metagenomic species pangenome msp_1994): 15 reactions.
The model file names no subsystems; reactions are grouped by the subsystem or pathway that their identifiers have in BiGG, VMH, KEGG or MetaCyc, so a group may be only a fragment of its pathway.

reaction | equation | compartment | EC | gene rule | PMID
Succinyl-CoA:glycine C-succinyl-transferase(decarboxylating) | CoA + L-2-Amino-acetoacetate => Acetyl-CoA + Glycine | cytosol | 2.3.1.29, 2.3.1.37 | - | -
L-Serine:glyoxylate aminotransferase | Glyoxalate + L-Serine <=> Glycine + Hydroxypyruvate | cytosol | 2.6.1.45 | - | -
glycine:lipoylprotein oxidoreductase (decarboxylating and | Glycine + H+ + Lipoylprotein => CO2 + S-Aminomethyldihydrolipoylprotein | cytosol | 1.4.4.2 | - | -
S-aminomethyldihydrolipoylprotein:(6S)-tetrahydrofolate | Tetrahydrofolate + S-Aminomethyldihydrolipoylprotein <=> NH3 + 5-10-Methylenetetrahydrofolate + Dihydrolipolprotein | cytosol | 2.1.2.10 | - | -
dihydrolipoylprotein:NAD+ oxidoreductase | NAD + Dihydrolipolprotein <=> NADH + H+ + Lipoylprotein | cytosol | 1.8.1.4 | - | -
L-Serine:pyruvate aminotransferase | Pyruvate + L-Serine <=> L-Alanine + Hydroxypyruvate | cytosol | 2.6.1.51 | - | -
ATP:L-aspartate 4-phosphotransferase | ATP + L-Aspartate + H+ <=> ADP + 4-Phospho-L-aspartate | cytosol | 2.7.2.4 | - | -
L-Aspartate-4-semialdehyde:NADP+ oxidoreductase (phosphorylating) | NADP + Phosphate + L-Aspartate4-semialdehyde <=> NADPH + 4-Phospho-L-aspartate | cytosol | 1.2.1.11 | - | -
L-Homoserine:NAD+ oxidoreductase | NADH + H+ + L-Aspartate4-semialdehyde => NAD + L-Homoserine | cytosol | 1.1.1.3 | - | -
L-Homoserine:NADP+ oxidoreductase | NADPH + H+ + L-Aspartate4-semialdehyde => NADP + L-Homoserine | cytosol | 1.1.1.3 | - | -
CDPdiacylglycerol:L-serine 3-O-phosphatidyltransferase | L-Serine + CDP-diacylglycerol => CMP + H+ + ps_BS | cytosol | 2.7.8.8 | - | -
3-Phospho-D-glycerate:NAD+ 2-oxidoreductase | NADH + H+ + 3-Phosphonooxypyruvate => NAD + 3-Phosphoglycerate | cytosol | 1.1.1.95 | - | -
3-Phosphoserine:2-oxoglutarate aminotransferase | 2-Oxoglutarate + phosphoserine <=> L-Glutamate + 3-Phosphonooxypyruvate | cytosol | 2.6.1.52 | - | -
L-2,4-diaminobutyrate:2-oxoglutarate 4-aminotransferase | L-Glutamate + L-Aspartate4-semialdehyde <=> 2-Oxoglutarate + L-2,4-Diaminobutyrate | cytosol | 2.6.1.76 | - | -
L-2,4-diaminobutanoate carboxy-lyase | H+ + L-2,4-Diaminobutyrate => CO2 + 1,3-Propanediamine | cytosol | 4.1.1.86 | - | -

Subsystem: Glycine, serine and threonine metabolism